# Valine, leucine and isoleucine degradation - Megasphaera hexanoica
KEGG pathway mhw00280
Organism: Megasphaera hexanoica (Prokaryotes > Bacteria > other Bacillota > Megasphaera)
Genes are placed on KEGG's reference pathway by orthology. The organism may not use every step.
Class: Metabolism > Amino acid metabolism

Reactions:
- (S)-3-Hydroxy-3-methylglutaryl-CoA => Acetoacetate. (S)-3-Hydroxy-3-methylglutaryl-CoA <=> Acetyl-CoA + Acetoacetate (R01360, EC 4.1.3.4). Catalysed by hydroxymethylglutaryl-CoA lyase: ACT01_02610, ACT01_06255, ACT01_12460.
- (S)-2-Methylbutanoyl-CoA => 2-Methylbut-2-enoyl-CoA. (S)-2-Methylbutanoyl-CoA + Acceptor <=> 2-Methylbut-2-enoyl-CoA + Reduced acceptor (R03172, EC 1.3.8.1). Catalysed by butyryl-CoA dehydrogenase: ACT01_10950, ACT01_02990.
- Acetyl-CoA <=> Acetoacetyl-CoA. 2 Acetyl-CoA <=> CoA + Acetoacetyl-CoA (R00238, EC 2.3.1.9). Catalysed by acetyl-CoA C-acetyltransferase: ACT01_07765.
- 2-Methylpropanoyl-CoA => 2-Methylprop-2-enoyl-CoA. 2-Methylpropanoyl-CoA + Acceptor <=> 2-Methylprop-2-enoyl-CoA + Reduced acceptor (R02661, EC 1.3.8.1). Catalysed by butyryl-CoA dehydrogenase: ACT01_10950, ACT01_02990.
- (S)-3-Hydroxyisobutyrate <=> (S)-Methylmalonate semialdehyde. (S)-3-Hydroxyisobutyrate + NAD+ <=> (S)-Methylmalonate semialdehyde + NADH + H+ (R05066, EC 1.1.1.31). Catalysed by 3-hydroxyisobutyrate dehydrogenase: ACT01_05580.
- (S)-Methylmalonate semialdehyde => Methylmalonate. (S)-Methylmalonate semialdehyde + NAD+ + H2O <=> Methylmalonate + NADH + H+ (R03869, EC 1.2.1.3). Catalysed by aldehyde dehydrogenase (NAD+): ACT01_13225.
